Organism: Candidatus Glomeribacter gigasporarum BEG34. Proteins placed by automatic annotation (unreviewed entries).

Sub-pathway: (S)-dihydroorotate from bicarbonate
Step 1 of 3: carbamoyl-phosphate synthase (glutamine-hydrolyzing) (EC 6.3.5.5); glutaminase (EC 3.5.1.2). Genes: carA (CAGGBEG34_190027, G2J7W5)
  hydrogencarbonate + L-glutamine + 2 ATP + H2O = carbamoyl phosphate + L-glutamate + 2 ADP + phosphate + 2 H(+) [RHEA:18633]
  L-glutamine + H2O = L-glutamate + NH4(+) [RHEA:15889]
Step 1 of 3: carbamoyl-phosphate synthase (glutamine-hydrolyzing) (EC 6.3.5.5); carbamoyl-phosphate synthase (ammonia) (EC 6.3.4.16). Genes: carB (CAGGBEG34_190026, G2J7W4)
  hydrogencarbonate + L-glutamine + 2 ATP + H2O = carbamoyl phosphate + L-glutamate + 2 ADP + phosphate + 2 H(+) [RHEA:18633]
  hydrogencarbonate + NH4(+) + 2 ATP = carbamoyl phosphate + 2 ADP + phosphate + 2 H(+) [RHEA:18029]
Step 2 of 3: aspartate carbamoyltransferase (EC 2.1.3.2). Genes: pyrB (CAGGBEG34_200091, G2J8J0)
  carbamoyl phosphate + L-aspartate = N-carbamoyl-L-aspartate + phosphate + H(+) [RHEA:20013]
Step 3 of 3: dihydroorotase (EC 3.5.2.3). Genes: pyrC (CAGGBEG34_360009, G2JB50)
  (S)-dihydroorotate + H2O = N-carbamoyl-L-aspartate + H(+) [RHEA:24296]

Sub-pathway: orotate from (S)-dihydroorotate (quinone route)
Step 1 of 1: dihydroorotate dehydrogenase (quinone) (EC 1.3.5.2). Genes: pyrD (CAGGBEG34_210032, G2J8S4)
  (S)-dihydroorotate + a quinone = orotate + a quinol [RHEA:30187]

Sub-pathway: UMP from orotate
Step 2 of 2: orotidine-5'-phosphate decarboxylase (EC 4.1.1.23). Genes: pyrF (CAGGBEG34_220058, G2J960)
  orotidine 5'-phosphate + H(+) = UMP + CO2 [RHEA:11596]

Pathway: UMP biosynthesis via de novo pathway (pyrimidine metabolism) in Candidatus Glomeribacter gigasporarum BEG34.
